# Photosynthesis > photophosphorylation > photosystem I > LHC-I complex > component LHCa2

Organism: Lonicera japonica
Source: MapMan bin assignment (PLAZA 5.0)

Genes assigned to this bin (3):
- Lj3A1069T42
- Lj3C1068G5
- Lj6A826G54

Identifier: 1.1.4.1.2
Parent bin: Photosynthesis > photophosphorylation > photosystem I > LHC-I complex
